# DNA replication - Mycolicibacterium smegmatis MC2 155
KEGG pathway msb03030
Organism: Mycolicibacterium smegmatis MC2 155 (Prokaryotes > Bacteria > Actinomycetota > Mycolicibacterium)
Derived from the reference map by orthology, which does not show that the pathway is active here.
Class: Genetic Information Processing > Replication and repair

A complex network of interacting proteins and enzymes is required for DNA replication. Generally, DNA replication follows a multistep enzymatic pathway. At the DNA replication fork, a DNA helicase (DnaB or MCM complex) precedes the DNA synthetic machinery and unwinds the duplex parental DNA in cooperation with the SSB or RPA. On the leading strand, replication occurs continuously in a 5 to 3 direction, whereas on the lagging strand, DNA replication occurs discontinuously by synthesis and joining of short Okazaki fragments. In prokaryotes, the leading strand replication apparatus consists of a DNA polymerase (pol III core), a sliding clamp (beta), and a clamp loader (gamma delta complex). The DNA primase (DnaG) is needed to form RNA primers. Normally, during replication of the lagging-strand DNA template, an RNA primer is removed either by an RNase H or by the 5 to 3 exonuclease activity of DNA pol I, and the DNA ligase joins the Okazaki fragments. In eukaryotes, three DNA polymerases (alpha, delta, and epsilon) have been identified. DNA primase forms a permanent complex with DNA polymerase alpha. PCNA and RFC function as a clamp and a clamp loader. FEN 1 and RNase H1 remove the RNA from the Okazaki fragments and DNA ligase I joins the DNA.

## Genes
* LJ00_31020: DNA polymerase III subunit epsilon [K02342; EC 2.7.7.7]
* LJ00_15800: DNA polymerase III subunit alpha [K02337; EC 2.7.7.7]
* LJ00_31070: DNA polymerase III subunit gamma/tau [K02343; EC 2.7.7.7]
* LJ00_30430: DNA polymerase III subunit delta' [K02341; EC 2.7.7.7]
* LJ00_22625: hypothetical protein [K02340; EC 2.7.7.7]
* LJ00_00005: DNA polymerase III subunit beta [K02338; EC 2.7.7.7]
* LJ00_22825: helicase DnaB [K02314; EC 5.6.2.3]
* LJ00_34055: DNA helicase [K02314; EC 5.6.2.3]
* LJ00_22175: DNA primase [K02316; EC 2.7.7.101]
* LJ00_23245: single-stranded DNA-binding protein [K03111]
* LJ00_34075: single-stranded DNA-binding protein [K03111]
* LJ00_27495: ribonuclease H [K03469; EC 3.1.26.4]
* LJ00_21340: acid phosphatase [K22316; EC 3.1.26.4, 3.1.3.73]
* LJ00_12145: ribonuclease HII [K03470; EC 3.1.26.4]
* LJ00_19070: DNA polymerase I [K02335; EC 2.7.7.7]
* LJ00_11745: NAD-dependent DNA ligase LigA [K01972; EC 6.5.1.2]
